Removal of superoxide radicals

Organism: Citrus sinensis
Source: Plant Reactome R-CSI-1119403

Inferred computationally, by protein orthology, from the curated rice pathway; names of forms and residue numbers follow that pathway's proteins.

Parent pathway: Reactive oxygen species (ROS) homeostasis

Steps (the source gives no order):

Step 1: Superoxide dismutase cytosol
Reaction: H+ + O2.- → O2 + H2O2
Compartment: cytosol
Catalysed by: Homologues of copper/zinc superoxide dismutase, superoxide dismutase copper chaperone activity
Where:
  O2.- = superoxide
  Homologues of copper/zinc superoxide dismutase = any of orange1.1g024597m, orange1.1g023621m, orange1.1g026287m
Follows, from another pathway: RBOHs generate superoxide from oxygen in plasma membrane (in Generation of superoxide radicals)

Step 2: Superoxide dismutase mt
Reaction: H+ + O2.- → O2 + H2O2
Compartment: mitochondrial matrix
Catalysed by: Homologues of superoxide dismutase [mitochondrion]
Where:
  Homologues of superoxide dismutase = any of orange1.1g032551m, orange1.1g032529m, orange1.1g032513m, orange1.1g036366m
Follows, from another pathway: RBOHs generate superoxide from oxygen during respiration in the mitochondria (in Generation of superoxide radicals)

Step 3: Superoxide dismutase plastid
Reaction: 2 H+ [plastid stroma] + O2.- [plastid stroma] → H2O2 [plastid stroma] + O2 [plastid]
Catalysed by: SOD/SODCC [plastid], superoxide dismutase activity (EC 1.15.1.1)
Where:
  SOD/SODCC = any of Homologues of superoxide dismutase, Homologues of copper/zinc superoxide dismutase
Follows, from another pathway: RBOH generate superoxide from oxygen in plastid (in Generation of superoxide radicals)
Leads on, in another pathway, to: Removal of superoxide radicals

Participating genes (20): orange1.1g022078m, orange1.1g023621m, orange1.1g024597m, orange1.1g025006m, orange1.1g025370m, orange1.1g026199m, orange1.1g026287m, orange1.1g026430m, orange1.1g027081m, orange1.1g027142m, orange1.1g027206m, orange1.1g028580m, orange1.1g028612m, orange1.1g028732m, orange1.1g029939m, orange1.1g030435m, orange1.1g032513m, orange1.1g032529m, orange1.1g032551m, orange1.1g036366m